Dimethylallyl diphosphate biosynthesis in Naumovozyma dairenensis CBS 421

Class: Isoprenoid biosynthesis. Proteins placed by automatic annotation (unreviewed entries).

Sub-pathway: dimethylallyl diphosphate from isopentenyl diphosphate
Step 1 of 1: isopentenyl-diphosphate Delta-isomerase (EC 5.3.3.2). Genes: NDAI0E02450 (NDAI_0E02450, G0WBE2)
  isopentenyl diphosphate = dimethylallyl diphosphate [RHEA:23284]
